Menaquinone biosynthesis in Pseudomonas laurentiana

Class: Quinol/quinone metabolism. Proteins placed by automatic annotation (unreviewed entries).

Sub-pathway: menaquinol from 1,4-dihydroxy-2-naphthoate
Step 2 of 2: demethylmenaquinone methyltransferase (EC 2.1.1.163); 2-methoxy-6-polyprenyl-1,4-benzoquinol methylase (EC 2.1.1.201). Genes: ubiE (G3O07_21835, A0A6I5RWV2)
  a 2-demethylmenaquinol + S-adenosyl-L-methionine = a menaquinol + S-adenosyl-L-homocysteine + H(+) [RHEA:42640]
  a 2-methoxy-6-(all-trans-polyprenyl)benzene-1,4-diol + S-adenosyl-L-methionine = a 5-methoxy-2-methyl-3-(all-trans-polyprenyl)benzene-1,4-diol + S-adenosyl-L-homocysteine + H(+) [RHEA:28286]
